MapMan bin: Carbohydrate metabolism > sucrose metabolism > biosynthesis > cytosolic phosphoglucose isomerase
Species: Setaria viridis
Database: MapMan bin assignment (PLAZA 5.0)
Identifier: 3.1.2.4
Parent bin: Carbohydrate metabolism > sucrose metabolism > biosynthesis

Genes assigned to this bin (1):
- LOC117836241 (glucose-6-phosphate isomerase, cytosolic)
